A KEGG organism pathway
Organism: Deferrivibrio metallireducens V6Fe1
Derived from the reference map by orthology, which does not show that the pathway is active here.
Only part of this genome's gene assignments is listed here.

[Reactions]
- Deamino-NAD+ => Nicotinate D-ribonucleotide. Deamino-NAD+ + H2O <=> AMP + Nicotinate D-ribonucleotide (R03004, EC 3.6.1.9). Catalysed by nucleoside triphosphate diphosphatase: mazG (DSN97_06450).
- NAD+ => Nicotinamide D-ribonucleotide. NAD+ + H2O <=> AMP + Nicotinamide D-ribonucleotide (R00103, EC 3.6.1.9). Catalysed by nucleoside triphosphate diphosphatase: mazG.

The pathway described above: Nicotinate and nicotinamide metabolism - Deferrivibrio metallireducens V6Fe1
KEGG pathway dmf00760
Class: Metabolism > Metabolism of cofactors and vitamins
